Glucan Metabolism in Cytophaga hutchinsonii ATCC 33406
Subsystem of EMBL GEMs Cytophaga hutchinsonii ATCC 33406, a genome-scale metabolic model of Cytophaga hutchinsonii ATCC 33406. It holds 5 reactions and 2 genes.
The model file names no subsystems; reactions are grouped by the subsystem or pathway that their identifiers have in BiGG, VMH, KEGG or MetaCyc, so a group may be only a fragment of its pathway.

reaction | equation | compartment | EC | gene rule | PMID
Glucan hydrolysis by beta-1,4- and beta-1,3 glucosidase | 3 H2O + Beta-1,3/1,4-glucan (Barley, n=4, Glc beta1->3,4 Glc) -> 4 D-Glucose | cytosol | - | WP_011585648.1 | -
Glucan hydrolysis by beta-1,4- and beta-1,3 glucosidase | 5 H2O + Beta-1,3/1,4-glucan (Barley, n=6, Glc beta1->3,4 Glc) -> 6 D-Glucose | cytosol | - | WP_011585648.1 | -
Glucan hydrolysis by beta-1,4- and beta-1,3 glucosidase | 249 H2O + Beta-1,3/1,4-glucan (Barley, n=1500, Glc beta1->3,4 Glc) -> 250 Beta-1,3/1,4-glucan (Barley, n=6, Glc beta1->3,4 Glc) | extracellular space | - | WP_011584545.1 | -
Glucan hydrolysis by beta-1,4- and beta-1,3 glucosidase | 309 H2O + Beta-1,3/1,4-glucan (Barley, n=1500, Glc beta1->3,4 Glc) -> 180 Beta-1,3/1,4-glucan (Barley, n=4, Glc beta1->3,4 Glc) + 130 Beta-1,3/1,4-glucan (Barley, n=6, Glc beta1->3,4 Glc) | extracellular space | - | WP_011584545.1 | -
Glucan hydrolysis by beta-1,4- and beta-1,3 glucosidase | 374 H2O + Beta-1,3/1,4-glucan (Barley, n=1500, Glc beta1->3,4 Glc) -> 375 Beta-1,3/1,4-glucan (Barley, n=4, Glc beta1->3,4 Glc) | extracellular space | - | WP_011584545.1 | -

Genes: WP_011585648.1, WP_011584545.1